A KEGG organism pathway
Organism: Rhodococcus ruber (Prokaryotes > Bacteria > Actinomycetota > Rhodococcus)
Projected from a reference pathway through KEGG orthologs, so not all of it need apply to this organism.

## Reactions
  UDP-N-acetyl-alpha-D-glucosamine => UDP-N-acetyl-3-(1-carboxyvinyl)-D-glucosamine. Phosphoenolpyruvate + UDP-N-acetyl-alpha-D-glucosamine <=> UDP-N-acetyl-3-(1-carboxyvinyl)-D-glucosamine + Orthophosphate (R00660, EC 2.5.1.7). Catalysed by UDP-N-acetylglucosamine 1-carboxyvinyltransferase: murA (CS378_25215).
  UDP-N-acetyl-3-(1-carboxyvinyl)-D-glucosamine => UDP-N-acetylmuramate. UDP-N-acetylmuramate + NAD+ <=> UDP-N-acetyl-3-(1-carboxyvinyl)-D-glucosamine + NADH + H+ (R03191, EC 1.3.1.98). Catalysed by UDP-N-acetylmuramate dehydrogenase: CS378_08960.
  UDP-N-acetylmuramate => UDP-N-acetylmuramoyl-L-alanine. ATP + UDP-N-acetylmuramate + L-Alanine <=> ADP + Orthophosphate + UDP-N-acetylmuramoyl-L-alanine (R03193, EC 6.3.2.8). Catalysed by UDP-N-acetylmuramate--alanine ligase: CS378_04985.
  UDP-N-acetylmuramoyl-L-alanine => UDP-N-acetylmuramoyl-L-alanyl-D-glutamate. ATP + UDP-N-acetylmuramoyl-L-alanine + D-Glutamate <=> ADP + Orthophosphate + UDP-N-acetylmuramoyl-L-alanyl-D-glutamate (R02783, EC 6.3.2.9). Catalysed by UDP-N-acetylmuramoylalanine--D-glutamate ligase: CS378_05000.
  UDP-N-acetylmuramoyl-L-alanyl-gamma-D-glutamyl-L-lysine + D-Alanyl-D-alanine => UDPMurNAc(oyl-L-Ala-D-gamma-Glu-L-Lys-D-Ala-D-Ala). ATP + UDP-N-acetylmuramoyl-L-alanyl-gamma-D-glutamyl-L-lysine + D-Alanyl-D-alanine <=> ADP + Orthophosphate + UDPMurNAc(oyl-L-Ala-D-gamma-Glu-L-Lys-D-Ala-D-Ala) (R04573, EC 6.3.2.10). Catalysed by UDP-N-acetylmuramoyl-tripeptide--D-alanyl-D-alanine ligase: CS378_05010.
  UDPMurNAc(oyl-L-Ala-D-gamma-Glu-L-Lys-D-Ala-D-Ala) + di-trans,poly-cis-Undecaprenyl phosphate => MurAc(oyl-L-Ala-D-gamma-Glu-L-Lys-D-Ala-D-Ala)-diphospho-undecaprenol. UDPMurNAc(oyl-L-Ala-D-gamma-Glu-L-Lys-D-Ala-D-Ala) + di-trans,poly-cis-Undecaprenyl phosphate <=> UMP + MurAc(oyl-L-Ala-D-gamma-Glu-L-Lys-D-Ala-D-Ala)-diphospho-undecaprenol (R05629, EC 2.7.8.13). Catalysed by phospho-N-acetylmuramoyl-pentapeptide-transferase: CS378_05005.
  MurAc(oyl-L-Ala-D-gamma-Glu-L-Lys-D-Ala-D-Ala)-diphospho-undecaprenol => Undecaprenyl-diphospho-N-acetylmuramoyl-(N-acetylglucosamine)-L-alanyl-gamma-D-glutamyl-L-lysyl-D-alanyl-D-alanine. MurAc(oyl-L-Ala-D-gamma-Glu-L-Lys-D-Ala-D-Ala)-diphospho-undecaprenol + UDP-N-acetyl-alpha-D-glucosamine <=> Undecaprenyl-diphospho-N-acetylmuramoyl-(N-acetylglucosamine)-L-alanyl-gamma-D-glutamyl-L-lysyl-D-alanyl-D-alanine + UDP (R05662, EC 2.4.1.227). Catalysed by UDP-N-acetylglucosamine--N-acetylmuramyl-(pentapeptide) pyrophosphoryl-undecaprenol N-acetylglucosamine transferase: murG (CS378_04990), CS378_09840.
  Undecaprenyl-diphospho-N-acetylmuramoyl-(N-acetylglucosamine)-L-alanyl-gamma-D-glutamyl-L-lysyl-D-alanyl-D-alanine => Undecaprenyl-diphospho-N-acetylmuramoyl-(N-acetylglucosamine)-L-alanyl-D-isoglutaminyl-L-lysyl-D-alanyl-D-alanine. ATP + Undecaprenyl-diphospho-N-acetylmuramoyl-(N-acetylglucosamine)-L-alanyl-gamma-D-glutamyl-L-lysyl-D-alanyl-D-alanine + Ammonia <=> ADP + Orthophosphate + Undecaprenyl-diphospho-N-acetylmuramoyl-(N-acetylglucosamine)-L-alanyl-D-isoglutaminyl-L-lysyl-D-alanyl-D-alanine (R05030, EC 6.3.5.13). Catalysed by lipid II isoglutaminyl synthase (glutamine-hydrolysing): CS378_18480; lipid II isoglutaminyl synthase (glutamine-hydrolysing): CS378_18485.
  UDP-N-acetylmuramoyl-L-alanyl-D-glutamate => UDP-N-acetylmuramoyl-L-alanyl-gamma-D-glutamyl-meso-2,6-diaminopimelate. ATP + UDP-N-acetylmuramoyl-L-alanyl-D-glutamate + meso-2,6-Diaminoheptanedioate <=> ADP + Orthophosphate + UDP-N-acetylmuramoyl-L-alanyl-gamma-D-glutamyl-meso-2,6-diaminopimelate (R02788, EC 6.3.2.13). Catalysed by UDP-N-acetylmuramoyl-L-alanyl-D-glutamate--2,6-diaminopimelate ligase: CS378_05015.
  UDP-N-acetylmuramoyl-L-alanyl-gamma-D-glutamyl-meso-2,6-diaminopimelate + D-Alanyl-D-alanine => UDP-N-acetylmuramoyl-L-alanyl-D-glutamyl-6-carboxy-L-lysyl-D-alanyl-D-alanine. ATP + UDP-N-acetylmuramoyl-L-alanyl-gamma-D-glutamyl-meso-2,6-diaminopimelate + D-Alanyl-D-alanine <=> ADP + Orthophosphate + UDP-N-acetylmuramoyl-L-alanyl-D-glutamyl-6-carboxy-L-lysyl-D-alanyl-D-alanine (R04617, EC 6.3.2.10). Catalysed by UDP-N-acetylmuramoyl-tripeptide--D-alanyl-D-alanine ligase: CS378_05010.
  UDP-N-acetylmuramoyl-L-alanyl-D-glutamyl-6-carboxy-L-lysyl-D-alanyl-D-alanine + di-trans,poly-cis-Undecaprenyl phosphate => Undecaprenyl-diphospho-N-acetylmuramoyl-L-alanyl-D-glutamyl-meso-2,6-diaminopimeloyl-D-alanyl-D-alanine. UDP-N-acetylmuramoyl-L-alanyl-D-glutamyl-6-carboxy-L-lysyl-D-alanyl-D-alanine + di-trans,poly-cis-Undecaprenyl phosphate <=> UMP + Undecaprenyl-diphospho-N-acetylmuramoyl-L-alanyl-D-glutamyl-meso-2,6-diaminopimeloyl-D-alanyl-D-alanine (R05630, EC 2.7.8.13). Catalysed by phospho-N-acetylmuramoyl-pentapeptide-transferase: CS378_05005.
  Undecaprenyl-diphospho-N-acetylmuramoyl-L-alanyl-D-glutamyl-meso-2,6-diaminopimeloyl-D-alanyl-D-alanine => Undecaprenyl-diphospho-N-acetylmuramoyl-(N-acetylglucosamine)-L-alanyl-D-glutamyl-meso-2,6-diaminopimeloyl-D-alanyl-D-alanine. Undecaprenyl-diphospho-N-acetylmuramoyl-L-alanyl-D-glutamyl-meso-2,6-diaminopimeloyl-D-alanyl-D-alanine + UDP-N-acetyl-alpha-D-glucosamine <=> Undecaprenyl-diphospho-N-acetylmuramoyl-(N-acetylglucosamine)-L-alanyl-D-glutamyl-meso-2,6-diaminopimeloyl-D-alanyl-D-alanine + UDP (R05032, EC 2.4.1.227). Catalysed by UDP-N-acetylglucosamine--N-acetylmuramyl-(pentapeptide) pyrophosphoryl-undecaprenol N-acetylglucosamine transferase: murG, CS378_09840.
  UDP-N-acetyl-3-(1-carboxyvinyl)-D-glucosamine => UDP-N-acetylmuramate. UDP-N-acetylmuramate + NADP+ <=> UDP-N-acetyl-3-(1-carboxyvinyl)-D-glucosamine + NADPH + H+ (R03192, EC 1.3.1.98). Catalysed by UDP-N-acetylmuramate dehydrogenase: CS378_08960.
  D-Alanine <=> D-Alanyl-D-alanine. ATP + 2 D-Alanine <=> ADP + Orthophosphate + D-Alanyl-D-alanine (R01150, EC 6.3.2.4). Catalysed by D-alanine-D-alanine ligase: CS378_05845.
  trans,trans-Farnesyl diphosphate => di-trans,poly-cis-Undecaprenyl diphosphate. trans,trans-Farnesyl diphosphate + 8 Isopentenyl diphosphate <=> di-trans,poly-cis-Undecaprenyl diphosphate + 8 Diphosphate (R06447, EC 2.5.1.31). Catalysed by undecaprenyl diphosphate synthase: CS378_05630.
  di-trans,poly-cis-Undecaprenyl diphosphate => di-trans,poly-cis-Undecaprenyl phosphate. di-trans,poly-cis-Undecaprenyl diphosphate + H2O <=> di-trans,poly-cis-Undecaprenyl phosphate + Orthophosphate (R05627, EC 3.6.1.27). Catalysed by undecaprenyl-diphosphatase: CS378_03330.

## Other genes on the map
  CS378_11390: glycosyltransferase [K03814; EC 2.4.99.28]
  ftsW (CS378_04995): putative lipid II flippase FtsW [K03588; EC 2.4.99.28]
  CS378_16265: FtsW/RodA/SpoVE family cell cycle protein [K03588; EC 2.4.99.28]
  CS378_05020: penicillin-binding protein 2 [K03587; EC 3.4.16.4]
  CS378_16260: penicillin-binding protein 2 [K05364]
  dacB (CS378_19010): D-alanyl-D-alanine carboxypeptidase/D-alanyl-D-alanine-endopeptidase [K07259; EC 3.4.16.4, 3.4.21.-]

Name of this pathway: Peptidoglycan biosynthesis - Rhodococcus ruber
KEGG pathway rrz00550
Class: Metabolism > Glycan biosynthesis and metabolism
